A KEGG organism pathway
Organism: Sceloporus undulatus (fence lizard) (Eukaryotes > Animals > Reptiles > Squamata)
Genes are placed on KEGG's reference pathway by orthology. The organism may not use every step.

## Reaction sequence 1 (genes listed for only part of it)
Step 1: Lactosylceramide => GM3. Reaction R05937. No gene is listed for this step.
Step 2: GM3 => GD3. CMP-N-acetylneuraminate + GM3 <=> CMP + GD3 (R05940, EC 2.4.3.8). Catalysed by alpha-N-acetylneuraminate alpha-2,8-sialyltransferase (sialyltransferase 8A): ST8SIA1 (121930321).
Step 3: GD3 => GT3. CMP-N-acetylneuraminate + GD3 <=> CMP + GT3 (R05947, EC 2.4.3.8). Catalysed by alpha-N-acetyl-neuraminate alpha-2,8-sialyltransferase (sialyltransferase 8E): ST8SIA5 (121924330); alpha-N-acetylneuraminate alpha-2,8-sialyltransferase (sialyltransferase 8A): ST8SIA1.

## Further reactions
- Lactosylceramide => GA2. UDP-N-acetyl-D-galactosamine + Lactosylceramide <=> UDP + GA2 (R05938, EC 2.4.1.92). Catalysed by (N-Acetylneuraminyl)-galactosylglucosylceramide N-acetylgalactosaminyltransferase: B4GALNT1 (121921249).
- GA2 => Asialo-GM1. UDP-D-galactose + GA2 <=> UDP + Asialo-GM1 (R05956, EC 2.4.1.62). Catalysed by ganglioside galactosyltransferase: B3GALT4 (121921237).
- Asialo-GM1 => GM1b. CMP-N-acetylneuraminate + Asialo-GM1 <=> CMP + GM1b (R05957, EC 2.4.3.2). Catalysed by beta-galactoside alpha-2,3-sialyltransferase (sialyltransferase 4A): ST3GAL1 (121927988); beta-galactoside alpha-2,3-sialyltransferase (sialyltransferase 4B): ST3GAL2 (121937557).
- GM1b => GD1c. CMP-N-acetylneuraminate + GM1b <=> CMP + GD1c (R05958). Catalysed by alpha-N-acetyl-neuraminate alpha-2,8-sialyltransferase (sialyltransferase 8E): ST8SIA5.
- GM1b => GD1a. CMP-N-acetylneuraminate + GM1b <=> CMP + GD1a (R05959, EC 2.4.3.7). Catalysed by N-acetylgalactosaminide alpha-2,6-sialyltransferase (sialyltransferase 7C): ST6GALNAC3 (121929779); N-acetylgalactosaminide alpha-2,6-sialyltransferase (sialyltransferase 7D): ST6GALNAC4 (121936528); N-acetylgalactosaminide alpha-2,6-sialyltransferase (sialyltransferase 7E): ST6GALNAC5 (121928607); N-acetylgalactosaminide alpha-2,6-sialyltransferase (sialyltransferase 7F): ST6GALNAC6 (121936531).
- GM3 => GM2. UDP-N-acetyl-D-galactosamine + GM3 <=> UDP + GM2 (R05939, EC 2.4.1.92). Catalysed by (N-Acetylneuraminyl)-galactosylglucosylceramide N-acetylgalactosaminyltransferase: B4GALNT1.
- GM2 => GM1. UDP-D-galactose + GM2 <=> UDP + GM1 (R05941, EC 2.4.1.62). Catalysed by ganglioside galactosyltransferase: B3GALT4.
- GM1 => GD1a. CMP-N-acetylneuraminate + GM1 <=> CMP + GD1a (R05942, EC 2.4.3.2). Catalysed by beta-galactoside alpha-2,3-sialyltransferase (sialyltransferase 4A): ST3GAL1; beta-galactoside alpha-2,3-sialyltransferase (sialyltransferase 4B): ST3GAL2.
- GD1a => GT1a. CMP-N-acetylneuraminate + GD1a <=> CMP + GT1a (R05943, EC 2.4.3.-). Catalysed by alpha-N-acetyl-neuraminate alpha-2,8-sialyltransferase (sialyltransferase 8E): ST8SIA5.
- GD1a => GT1aalpha. CMP-N-acetylneuraminate + GD1a <=> CMP + GT1aalpha (R05945). Catalysed by N-acetylgalactosaminide alpha-2,6-sialyltransferase (sialyltransferase 7F): ST6GALNAC6.
- GM1 => GM2. GM1 + H2O <=> GM2 + D-Galactose (R06010, EC 3.2.1.23). Catalysed by beta-galactosidase: GLB1 (121934573).
- GM2 => GM3. GM2 + H2O <=> GM3 + N-Acetyl-D-galactosamine (R06004, EC 3.2.1.52). Catalysed by hexosaminidase: HEXB (121921021), HEXA (121934799).
- GD3 => GD2. UDP-N-acetyl-D-galactosamine + GD3 <=> UDP + GD2 (R05946, EC 2.4.1.92). Catalysed by (N-Acetylneuraminyl)-galactosylglucosylceramide N-acetylgalactosaminyltransferase: B4GALNT1.
- GD2 => GD1b. UDP-D-galactose + GD2 <=> UDP + GD1b (R05948, EC 2.4.1.62). Catalysed by ganglioside galactosyltransferase: B3GALT4.
- GD1b => GT1b. CMP-N-acetylneuraminate + GD1b <=> CMP + GT1b (R05949, EC 2.4.3.2). Catalysed by beta-galactoside alpha-2,3-sialyltransferase (sialyltransferase 4A): ST3GAL1; beta-galactoside alpha-2,3-sialyltransferase (sialyltransferase 4B): ST3GAL2.
- GT1b => GQ1b. CMP-N-acetylneuraminate + GT1b <=> CMP + GQ1b (R05950, EC 2.4.99.-). Catalysed by alpha-N-acetyl-neuraminate alpha-2,8-sialyltransferase (sialyltransferase 8E): ST8SIA5.
- GT1b => GQ1balpha. CMP-N-acetylneuraminate + GT1b <=> CMP + GQ1balpha (R05951). Catalysed by N-acetylgalactosaminide alpha-2,6-sialyltransferase (sialyltransferase 7F): ST6GALNAC6.
- GT3 => GT2. UDP-N-acetyl-D-galactosamine + GT3 <=> UDP + GT2 (R05952, EC 2.4.1.92). Catalysed by (N-Acetylneuraminyl)-galactosylglucosylceramide N-acetylgalactosaminyltransferase: B4GALNT1.
- GT2 => GT1c. UDP-D-galactose + GT2 <=> UDP + GT1c (R05953, EC 2.4.1.62). Catalysed by ganglioside galactosyltransferase: B3GALT4.

## Other genes on the map
- SLC33A1 (121926582): MFS transporter, PAT family, solute carrier family 33 (acetyl-CoA transportor), member 1 [K03372; EC 2.3.1.-]

Name of this pathway: Glycosphingolipid biosynthesis - ganglio series - Sceloporus undulatus (fence lizard)
KEGG pathway sund00604
Class: Metabolism > Glycan biosynthesis and metabolism
